One subsystem of iPN730 (YeastsModels), a genome-scale metabolic model of Lachancea kluyveri: 20 reactions and 18 genes.
The model file names no subsystems; reactions are grouped by the subsystem or pathway that their identifiers have in BiGG, VMH, KEGG or MetaCyc, so a group may be only a fragment of its pathway.

1. cystathionine g lyase, EC 4.4.1.1
   Cystathionine + H2O => 2_Oxobutyrate + NH4 plus + L_Cysteine  (cytosol)
   Genes: PCCGCIGL_01332

2. phosphoglycerate dehydrogenase, EC 1.1.1.95
   3_Phosphoglycerate + NAD => 3_Phosphonooxypyruvate + H plus + NADH  (cytosol)
   Genes: PCCGCIGL_05019

3. phosphoserine transaminase, EC 2.6.1.52
   3_Phosphonooxypyruvate + L_Glutamate => 2_Oxoglutarate + phosphoserine  (cytosol)
   Genes: PCCGCIGL_00493

4. phosphoserine phosphatase L serine, EC 3.1.3.3
   H2O + phosphoserine => Phosphate + L_Serine  (cytosol)
   Genes: PCCGCIGL_06386

5. glycine hydroxymethyltransferase reversible, EC 2.1.2.1
   L_Serine + Tetrahydrofolate <=> Glycine + H2O + 5 10 Methylenetetrahydrofolate  (cytosol)
   Genes: PCCGCIGL_00804

6. L serine deaminase, EC 4.2.1.13, 4.3.1.17, 4.3.1.19
   L_Serine => NH4 plus + Pyruvate  (cytosol)
   Genes: PCCGCIGL_01584

7. homoserine dehydrogenase NADH irreversible, EC 1.1.1.3
   L Aspartate4 semialdehyde + H plus + NADH => L_Homoserine + NAD  (cytosol)
   Genes: PCCGCIGL_06622

8. homoserine kinase, EC 2.7.1.39
   ATP + L_Homoserine => ADP + H plus + O Phospho L homoserine  (cytosol)
   Genes: PCCGCIGL_06157

9. aspartate semialdehyde dehydrogenase irreversible, EC 1.2.1.11
   4 Phospho L aspartate + H plus + NADPH => L Aspartate4 semialdehyde + NADP + Phosphate  (cytosol)
   Genes: PCCGCIGL_07620

10. homoserine dehydrogenase NADP irreversible, EC 1.1.1.3
   L Aspartate4 semialdehyde + H plus + NADPH => L_Homoserine + NADP  (cytosol)
   Genes: PCCGCIGL_06622

11. threonine synthase, EC 4.2.3.1, 4.2.99.2
   H2O + O Phospho L homoserine => Phosphate + L_Threonine  (cytosol)
   Genes: PCCGCIGL_00103

12. Threonine aldolase, EC 4.1.2.5
   L_Threonine => Acetaldehyde + Glycine  (cytosol)
   Genes: PCCGCIGL_03254

13. aspartate kinase irreversible, EC 2.7.2.4
   L_Aspartate + ATP => 4 Phospho L aspartate + ADP  (cytosol)
   Genes: PCCGCIGL_04945

14. L allo Threonine Aldolase, EC 4.1.2.48, 4.1.2.49, 4.1.2.5
   L_Allothreonine => Acetaldehyde + Glycine  (cytosol)
   Genes: PCCGCIGL_03254

15. glycine hydroxymethyltransferase reversible mitochondrial, EC 2.1.2.1
   L_Serine + Tetrahydrofolate <=> Glycine + H2O + 5 10 Methylenetetrahydrofolate  (mitochondria)
   Genes: PCCGCIGL_02915

16. glycine cleavage complex lipoylprotein mitochondrial, EC 1.4.4.2
   Glycine + H plus + Lipoylprotein <=> S_Aminomethyldihydrolipoylprotein + CO2  (mitochondria)
   Genes: PCCGCIGL_03395 or PCCGCIGL_00177 or PCCGCIGL_00862 or PCCGCIGL_02772

17. glycine cleavage complex lipoylprotein irreversible mitochondrial, EC 2.1.2.10
   S_Aminomethyldihydrolipoylprotein + Tetrahydrofolate => Ammonia + Dihydrolipolprotein + 5 10 Methylenetetrahydrofolate  (mitochondria)
   Genes: PCCGCIGL_03395 or PCCGCIGL_00177 or PCCGCIGL_00862 or PCCGCIGL_02772

18. glycine cleavage complex lipoylprotein mitochondrial, EC 1.8.1.4
   Dihydrolipolprotein + NAD <=> H plus + Lipoylprotein + NADH  (mitochondria)
   Genes: PCCGCIGL_03395 or PCCGCIGL_00177 or PCCGCIGL_00862 or PCCGCIGL_02772

19. 5 aminolevulinate synthase, EC 2.3.1.37
   Glycine + H plus + Succinyl_CoA => 5_Aminolevulinate + CO2 + CoA  (mitochondria)
   Genes: PCCGCIGL_07450

20. glycine cleavage system mitochondrial, EC 1.4.4.2, 1.8.1.4, 2.1.2.10
   Glycine + NAD + Tetrahydrofolate => CO2 + Ammonia + 5 10 Methylenetetrahydrofolate + NADH  (mitochondria)
   Genes: PCCGCIGL_03395 or PCCGCIGL_00177 or PCCGCIGL_00862 or PCCGCIGL_02772

Genes: PCCGCIGL_01332, PCCGCIGL_06157, PCCGCIGL_03254, PCCGCIGL_00103, PCCGCIGL_03395, PCCGCIGL_00177, PCCGCIGL_00862, PCCGCIGL_02772, PCCGCIGL_06622, PCCGCIGL_07620, PCCGCIGL_05019, PCCGCIGL_04945, PCCGCIGL_07450, PCCGCIGL_00804, PCCGCIGL_00493, PCCGCIGL_02915, PCCGCIGL_01584, PCCGCIGL_06386

Subsystem: Glycine, serine and threonine metabolism